L-leucine biosynthesis in Kangiella spongicola

Class: Amino-acid biosynthesis. Proteins placed by automatic annotation (unreviewed entries).

Sub-pathway: L-leucine from 3-methyl-2-oxobutanoate
Step 1 of 4: 2-isopropylmalate synthase (EC 2.3.3.13). Genes: DL796_00565 (A0A318D9V4)
  3-methyl-2-oxobutanoate + acetyl-CoA + H2O = (2S)-2-isopropylmalate + CoA + H(+) [RHEA:21524]
Step 2 of 4: 3-isopropylmalate dehydratase (EC 4.2.1.33). Genes: leuC (DL796_09140, A0A318D3V0), leuD (DL796_09145, A0A318D8Q0)
  (2R,3S)-3-isopropylmalate = (2S)-2-isopropylmalate [RHEA:32287]
Step 3 of 4: 3-isopropylmalate dehydrogenase (EC 1.1.1.85). Genes: leuB (DL796_09150, A0A318CZV3)
  (2R,3S)-3-isopropylmalate + NAD(+) = 4-methyl-2-oxopentanoate + CO2 + NADH [RHEA:32271]
Step 4 of 4: branched-chain-amino-acid transaminase (EC 2.6.1.42). Genes: ilvE (DL796_02680, A0A318D9Y4)
  L-isoleucine + 2-oxoglutarate = (S)-3-methyl-2-oxopentanoate + L-glutamate [RHEA:24801]
  L-leucine + 2-oxoglutarate = 4-methyl-2-oxopentanoate + L-glutamate [RHEA:18321]
  L-valine + 2-oxoglutarate = 3-methyl-2-oxobutanoate + L-glutamate [RHEA:24813]

Not placed at a step:
Member: (R)-citramalate synthase (EC 2.3.3.21). Genes: DL796_02675 (A0A318D5C9)
  pyruvate + acetyl-CoA + H2O = (3R)-citramalate + CoA + H(+) [RHEA:19045]
